Organism: Beta vulgaris
Source: MapMan bin assignment (PLAZA 5.0)

Genes assigned to this bin (1):
- EL10Ac3g05773

MapMan bin: External stimuli response > pathogen > effector-triggered immunity (ETI) network > co-regulatory protein (RAR1)
Identifier: 26.9.2.5
Parent bin: External stimuli response > pathogen > effector-triggered immunity (ETI) network
